# DNA damage response > homologous recombination repair (HR) > single-strand annealing (SSA) pathway

Organism: Carpinus fangiana
Source: MapMan bin assignment (PLAZA 5.0)

DNA damage response > homologous recombination repair (HR) > single-strand annealing (SSA) pathway > protein factor (RAD51B) (1):
- Cfa011389

DNA damage response > homologous recombination repair (HR) > single-strand annealing (SSA) pathway > protein factor (RAD51D) (1):
Cfa011437

Identifier: 14.3.8
Parent bin: DNA damage response > homologous recombination repair (HR)
Child terms with annotated genes: DNA damage response > homologous recombination repair (HR) > single-strand annealing (SSA) pathway > protein factor (RAD51B) (1); DNA damage response > homologous recombination repair (HR) > single-strand annealing (SSA) pathway > protein factor (RAD51D) (1)
